Organism: Rattus norvegicus (translated from human by orthology)
Evidence: text mining, prediction, high-throughput screens or automatic expansion of pathway diagrams; not curated as such by hand

Text-mined or predicted regulation:
- Transcription factors without a cited paper, each regulates transcription of [this gene product]: A0A8I5ZMQ8, E2f4, Egr1, Ets1, Foxa1, Spi1, Tfap2c [PAZAR, DoRothEA confidence D]; A6IYS9 [ReMap, DoRothEA confidence D]

Target: Slc35a1
Identifier: A0A0G2JZH4